Adenosylcobalamin biosynthesis in Lysobacter concretionis Ko07 = DSM 16239

Class: Cofactor biosynthesis. Proteins placed by automatic annotation (unreviewed entries).

Sub-pathway: adenosylcobalamin from cob(II)yrinate a,c-diamide
Step 2 of 7: corrinoid adenosyltransferase (EC 2.5.1.17). Genes: N792_03150 (A0A0A0ENQ0)
  2 cob(II)alamin + reduced [electron-transfer flavoprotein] + 2 ATP = 2 adenosylcob(III)alamin + 2 triphosphate + oxidized [electron-transfer flavoprotein] + 3 H(+) [RHEA:28671]
  2 cob(II)yrinate a,c diamide + reduced [electron-transfer flavoprotein] + 2 ATP = 2 adenosylcob(III)yrinate a,c-diamide + 2 triphosphate + oxidized [electron-transfer flavoprotein] + 3 H(+) [RHEA:11528]

Not placed at a step:
Other members. Genes: N792_02575 (A0A0A0EL78)
